Gluconeogenesis in Paenibacillus riograndensis

Class: Carbohydrate biosynthesis. Proteins placed by automatic annotation (unreviewed entries).

Member: glucose-6-phosphate isomerase (EC 5.3.1.9). Genes: pgi (AMQ84_22625, A0A132TPR4)
  alpha-D-glucose 6-phosphate = beta-D-fructose 6-phosphate [RHEA:11816]
Member: triose-phosphate isomerase (EC 5.3.1.1). Genes: tpiA (AMQ84_08415, A0A132U5F7)
  D-glyceraldehyde 3-phosphate = dihydroxyacetone phosphate [RHEA:18585]
Member: L-serine ammonia-lyase (EC 4.3.1.17). Genes: AMQ84_27610 (A0A132TK15)
  L-serine = pyruvate + NH4(+) [RHEA:19169]
